Polypeptide chain elongation in Spiribacter curvatus

Class: Protein biosynthesis. Proteins placed by automatic annotation (unreviewed entries).

Other members. Genes: efp (SPICUR_07290, U5T547)
